Reactions with no subsystem in Aliivibrio sp. (part 3 of 3)
Subsystem of Aliivibrio_sp__A16_bc60__testmultiplegenomes_RAST_fbamodel_SEED_model (TheMEMOLab/SalmonMicrobialGenomeAtlas_SMGA), a genome-scale metabolic model of Aliivibrio sp.. It holds 316 reactions and 246 genes.

- L-Proline + Ubiquinone-8 → H+ + 1-Pyrroline-5-carboxylate + Ubiquinol-8 in the cytosol_0. proline oxidase (EC 1.5.1.2), encoded by Aliivibrio_sp._A16_bc60__testmultiplegenomes.RAST.CDS.3433.
- ATP + CoA + fa4 → PPi + AMP + fa4coa in the cytosol_0. FACOAL150(anteiso) (EC 6.2.1.3), encoded by Aliivibrio_sp._A16_bc60__testmultiplegenomes.RAST.CDS.301 or Aliivibrio_sp._A16_bc60__testmultiplegenomes.RAST.CDS.2485 or Aliivibrio_sp._A16_bc60__testmultiplegenomes.RAST.CDS.294 or Aliivibrio_sp._A16_bc60__testmultiplegenomes.RAST.CDS.1140.
- (R)-3-Hydroxyacyl-[acyl-carrier protein] ⇌ H2O + But-2-enoyl-[acyl-carrier protein] in the cytosol_0. 3-hydroxyacyl-[acyl-carrier-protein] dehydratase (n-C4:0) (EC 4.2.1.58), encoded by Aliivibrio_sp._A16_bc60__testmultiplegenomes.RAST.CDS.1965.
- ATP + 1,2-Diisopentadecanoyl-sn-glycerol ⇌ ADP + 1,2-diisopentadecanoyl-sn-glycerol 3-phosphate in the cytosol_0. isopentadecanoyl-Diacylglycerol kinase (EC 2.7.1.107), encoded by Aliivibrio_sp._A16_bc60__testmultiplegenomes.RAST.CDS.186.
- CTP + 1,2-diisopentadecanoyl-sn-glycerol 3-phosphate → PPi + H+ + CDP-1,2-diisopentadecanoylglycerol in the cytosol_0. isopentadecanoyl-phosphatidate cytidylyltransferase (EC 2.7.7.41), encoded by Aliivibrio_sp._A16_bc60__testmultiplegenomes.RAST.CDS.11.
- 24 UDP-N-acetylglucosamine + Anteisopentadecanoyllipoteichoic acid (n=24), linked, unsubstituted ⇌ 24 UDP + Anteisopentadecanoyllipoteichoic acid (n=24), linked, N-acetyl-D-glucosamine in the cytosol_0. anteisopentadecanoyl-lipoteichoic acid synthesis (n=24), linked, N-acetylglucosamine substituted (EC 2.7.8.-), encoded by Aliivibrio_sp._A16_bc60__testmultiplegenomes.RAST.CDS.780.
- ATP + 1,2-Diacyl-sn-glycerol dihexadecanoyl → ADP + 1,2-dihexadecanoyl-sn-glycerol 3-phosphate in the cytosol_0. diacylglycerol kinase (n-C16:0) (EC 2.7.1.107), encoded by Aliivibrio_sp._A16_bc60__testmultiplegenomes.RAST.CDS.186.
- CTP + 1,2-dihexadecanoyl-sn-glycerol 3-phosphate → PPi + H+ + CDP-1,2-dihexadecanoylglycerol in the cytosol_0. CDP-diacylglycerol synthetase (n-C16:0) (EC 2.7.7.41), encoded by Aliivibrio_sp._A16_bc60__testmultiplegenomes.RAST.CDS.11.
- ATP + NH3 + Undecaprenyl-diphospho-N-acetylmuramoyl-(N-acetylglucosamine)-L-alanyl-D-glutamyl-L-lysyl-D-alanyl-D-alanine → ADP + Phosphate + H+ + Undecaprenyl-diphospho-N-acetylmuramoyl-(N-acetylglucosamine)-L-alanyl-D-glutaminyl-L-lysyl-D-alanyl-D-alanine in the cytosol_0. Undecaprenyl-diphospho-N-acetylmuramoyl-(N-acetylglucosamine)- (EC 6.3.1.2), encoded by Aliivibrio_sp._A16_bc60__testmultiplegenomes.RAST.CDS.705.
- 11-methyl-3-hydroxy-dodecanoyl-ACP ⇌ H2O + 11-methyl-trans-dodec-2-enoyl-ACP in the cytosol_0. 11-methyl-3-hydroxy-dodecanoyl-ACP hydro-lyase (EC 4.2.1.0), encoded by Aliivibrio_sp._A16_bc60__testmultiplegenomes.RAST.CDS.1965 or Aliivibrio_sp._A16_bc60__testmultiplegenomes.RAST.CDS.5.
- 6-methyl-3-hydroxy-octanoyl-ACP ⇌ H2O + 6-methyl-trans-oct-2-enoyl-ACP in the cytosol_0. 6-methyl-3-hydroxy-octanoyl-ACP hydro-lyase (EC 4.2.1.0), encoded by Aliivibrio_sp._A16_bc60__testmultiplegenomes.RAST.CDS.1965.
- → RNA transcription in the cytosol_0. RNA transcription, encoded by (Aliivibrio_sp._A16_bc60__testmultiplegenomes.RAST.CDS.460 or Aliivibrio_sp._A16_bc60__testmultiplegenomes.RAST.CDS.459) and Aliivibrio_sp._A16_bc60__testmultiplegenomes.RAST.CDS.862 and Aliivibrio_sp._A16_bc60__testmultiplegenomes.RAST.CDS.106 and Aliivibrio_sp._A16_bc60__testmultiplegenomes.RAST.CDS.619 and Aliivibrio_sp._A16_bc60__testmultiplegenomes.RAST.CDS.290 and Aliivibrio_sp._A16_bc60__testmultiplegenomes.RAST.CDS.2478 and (Aliivibrio_sp._A16_bc60__testmultiplegenomes.RAST.CDS.460 or Aliivibrio_sp._A16_bc60__testmultiplegenomes.RAST.CDS.459) and Aliivibrio_sp._A16_bc60__testmultiplegenomes.RAST.CDS.1091.
- (R)-3-hydroxy-cis-dodec-5-enoyl-[acyl-carrier protein] ⇌ H2O + trans-3-cis-5-dodecenoyl-[acyl-carrier protein] in the cytosol_0. 3-hydroxyacyl-[acyl-carrier-protein] dehydratase (n-C12:1) (EC 4.2.1.61), encoded by Aliivibrio_sp._A16_bc60__testmultiplegenomes.RAST.CDS.1965 or Aliivibrio_sp._A16_bc60__testmultiplegenomes.RAST.CDS.5.
- H2O + two linked disacharide pentapeptide and tetrapeptide murein units (uncrosslinked, middle of chain) ⇌ D-Alanine + two linked disacharide tetrapeptide murein units (uncrosslinked, middle of chain) in the cytosol_0. murein D,D-carboxypeptidase (murein5p4p) (periplasm) (EC 3.4.16.4), encoded by Aliivibrio_sp._A16_bc60__testmultiplegenomes.RAST.CDS.1081 or Aliivibrio_sp._A16_bc60__testmultiplegenomes.RAST.CDS.1367.
- H2O + two disacharide linked murein units, pentapeptide crosslinked tetrapeptide (A2pm->D-ala) (middle of chain) ⇌ D-Alanine + two disacharide linked murein units, tetrapeptide corsslinked tetrapeptide (A2pm->D-ala) (middle of chain) in the cytosol_0. murein D,D-carboxypeptidase (murein5px4p) (periplasm) (EC 3.4.16.4), encoded by Aliivibrio_sp._A16_bc60__testmultiplegenomes.RAST.CDS.1367 or Aliivibrio_sp._A16_bc60__testmultiplegenomes.RAST.CDS.1081.
- (R)-3-hydroxy-cis-vacc-11-enoyl-[acyl-carrier protein] ⇌ H2O + trans-3-cis-11-vacceoyl-[acyl-carrier protein] in the cytosol_0. 3-hydroxyacyl-[acyl-carrier-protein] dehydratase (n-C18:1) (EC 4.2.1.61), encoded by Aliivibrio_sp._A16_bc60__testmultiplegenomes.RAST.CDS.1965.
- 14-methyl-3-hydroxy-hexa-decanoyl-ACP ⇌ H2O + 14-methyl-trans-hexa-dec-2-enoyl-ACP in the cytosol_0. 14-methyl-3-hydroxy-hexa-decanoyl-ACP hydro-lyase (EC 4.2.1.0), encoded by Aliivibrio_sp._A16_bc60__testmultiplegenomes.RAST.CDS.5 or Aliivibrio_sp._A16_bc60__testmultiplegenomes.RAST.CDS.1965.
- H2O + NAD + Aminoacetaldehyde → NADH + Glycine + 2 H+ in the cytosol_0. aldehyde dehydrogenase (aminoacetaldehyde, NAD), encoded by Aliivibrio_sp._A16_bc60__testmultiplegenomes.RAST.CDS.1727 or Aliivibrio_sp._A16_bc60__testmultiplegenomes.RAST.CDS.2457.
- Acetyl-CoA + Maltose → CoA + Acetyl-maltose in the cytosol_0. Acetyl-CoA:maltose O-acetyltransferase (EC 2.3.1.79), encoded by Aliivibrio_sp._A16_bc60__testmultiplegenomes.RAST.CDS.2020.
- H2O + Ala-Leu → L-Alanine + L-Leucine in the cytosol_0. aminopeptidase (EC 3.4.13.18), encoded by Aliivibrio_sp._A16_bc60__testmultiplegenomes.RAST.CDS.17 or Aliivibrio_sp._A16_bc60__testmultiplegenomes.RAST.CDS.2215 or Aliivibrio_sp._A16_bc60__testmultiplegenomes.RAST.CDS.1955 or (Aliivibrio_sp._A16_bc60__testmultiplegenomes.RAST.CDS.194 or Aliivibrio_sp._A16_bc60__testmultiplegenomes.RAST.CDS.2599) or Aliivibrio_sp._A16_bc60__testmultiplegenomes.RAST.CDS.2215 or Aliivibrio_sp._A16_bc60__testmultiplegenomes.RAST.CDS.1226.
- 15-methyl-3-hydroxy-hexa-decanoyl-ACP ⇌ H2O + 15-methyl-trans-hexa-dec-2-enoyl-ACP in the cytosol_0. 15-methyl-3-hydroxy-hexa-decanoyl-ACP hydro-lyase (EC 4.2.1.0), encoded by Aliivibrio_sp._A16_bc60__testmultiplegenomes.RAST.CDS.1965 or Aliivibrio_sp._A16_bc60__testmultiplegenomes.RAST.CDS.5.
- ATP + CoA + fa12 → PPi + AMP + fa12coa in the cytosol_0. FACOAL170(anteiso) (EC 6.2.1.3), encoded by Aliivibrio_sp._A16_bc60__testmultiplegenomes.RAST.CDS.301 or Aliivibrio_sp._A16_bc60__testmultiplegenomes.RAST.CDS.294 or Aliivibrio_sp._A16_bc60__testmultiplegenomes.RAST.CDS.2485 or Aliivibrio_sp._A16_bc60__testmultiplegenomes.RAST.CDS.1140.
- → Protein biosynthesis in the cytosol_0. Protein biosynthesis, encoded by (Aliivibrio_sp._A16_bc60__testmultiplegenomes.RAST.CDS.851 and Aliivibrio_sp._A16_bc60__testmultiplegenomes.RAST.CDS.2373 and Aliivibrio_sp._A16_bc60__testmultiplegenomes.RAST.CDS.974 and Aliivibrio_sp._A16_bc60__testmultiplegenomes.RAST.CDS.1375 and Aliivibrio_sp._A16_bc60__testmultiplegenomes.RAST.CDS.464 and Aliivibrio_sp._A16_bc60__testmultiplegenomes.RAST.CDS.856 and Aliivibrio_sp._A16_bc60__testmultiplegenomes.RAST.CDS.1457 and Aliivibrio_sp._A16_bc60__testmultiplegenomes.RAST.CDS.462 and Aliivibrio_sp._A16_bc60__testmultiplegenomes.RAST.CDS.839 and Aliivibrio_sp._A16_bc60__testmultiplegenomes.RAST.CDS.853 and Aliivibrio_sp._A16_bc60__testmultiplegenomes.RAST.CDS.325 and Aliivibrio_sp._A16_bc60__testmultiplegenomes.RAST.CDS.1794 and Aliivibrio_sp._A16_bc60__testmultiplegenomes.RAST.CDS.1863 and Aliivibrio_sp._A16_bc60__testmultiplegenomes.RAST.CDS.2500 and Aliivibrio_sp._A16_bc60__testmultiplegenomes.RAST.CDS.838 and Aliivibrio_sp._A16_bc60__testmultiplegenomes.RAST.CDS.880 and Aliivibrio_sp._A16_bc60__testmultiplegenomes.RAST.CDS.349 and Aliivibrio_sp._A16_bc60__testmultiplegenomes.RAST.CDS.840 and Aliivibrio_sp._A16_bc60__testmultiplegenomes.RAST.CDS.854 and Aliivibrio_sp._A16_bc60__testmultiplegenomes.RAST.CDS.287 and Aliivibrio_sp._A16_bc60__testmultiplegenomes.RAST.CDS.879 and Aliivibrio_sp._A16_bc60__testmultiplegenomes.RAST.CDS.152 and Aliivibrio_sp._A16_bc60__testmultiplegenomes.RAST.CDS.832 and Aliivibrio_sp._A16_bc60__testmultiplegenomes.RAST.CDS.16 and Aliivibrio_sp._A16_bc60__testmultiplegenomes.RAST.CDS.842 and Aliivibrio_sp._A16_bc60__testmultiplegenomes.RAST.CDS.855 and Aliivibrio_sp._A16_bc60__testmultiplegenomes.RAST.CDS.1842 and Aliivibrio_sp._A16_bc60__testmultiplegenomes.RAST.CDS.1232 and Aliivibrio_sp._A16_bc60__testmultiplegenomes.RAST.CDS.1162 and Aliivibrio_sp._A16_bc60__testmultiplegenomes.RAST.CDS.848 and Aliivibrio_sp._A16_bc60__testmultiplegenomes.RAST.CDS.1145 and Aliivibrio_sp._A16_bc60__testmultiplegenomes.RAST.CDS.859 and Aliivibrio_sp._A16_bc60__testmultiplegenomes.RAST.CDS.630 and Aliivibrio_sp._A16_bc60__testmultiplegenomes.RAST.CDS.631 and Aliivibrio_sp._A16_bc60__testmultiplegenomes.RAST.CDS.845 and Aliivibrio_sp._A16_bc60__testmultiplegenomes.RAST.CDS.860 and Aliivibrio_sp._A16_bc60__testmultiplegenomes.RAST.CDS.196 and Aliivibrio_sp._A16_bc60__testmultiplegenomes.RAST.CDS.1071 and Aliivibrio_sp._A16_bc60__testmultiplegenomes.RAST.CDS.844 and Aliivibrio_sp._A16_bc60__testmultiplegenomes.RAST.CDS.850 and Aliivibrio_sp._A16_bc60__testmultiplegenomes.RAST.CDS.1095 and Aliivibrio_sp._A16_bc60__testmultiplegenomes.RAST.CDS.849 and Aliivibrio_sp._A16_bc60__testmultiplegenomes.RAST.CDS.841 and Aliivibrio_sp._A16_bc60__testmultiplegenomes.RAST.CDS.836 and Aliivibrio_sp._A16_bc60__testmultiplegenomes.RAST.CDS.352 and Aliivibrio_sp._A16_bc60__testmultiplegenomes.RAST.CDS.843 and Aliivibrio_sp._A16_bc60__testmultiplegenomes.RAST.CDS.863 and Aliivibrio_sp._A16_bc60__testmultiplegenomes.RAST.CDS.973 and Aliivibrio_sp._A16_bc60__testmultiplegenomes.RAST.CDS.837 and Aliivibrio_sp._A16_bc60__testmultiplegenomes.RAST.CDS.730 and Aliivibrio_sp._A16_bc60__testmultiplegenomes.RAST.CDS.1844 and Aliivibrio_sp._A16_bc60__testmultiplegenomes.RAST.CDS.1864 and Aliivibrio_sp._A16_bc60__testmultiplegenomes.RAST.CDS.620 and Aliivibrio_sp._A16_bc60__testmultiplegenomes.RAST.CDS.1845 and Aliivibrio_sp._A16_bc60__testmultiplegenomes.RAST.CDS.1576 and Aliivibrio_sp._A16_bc60__testmultiplegenomes.RAST.CDS.2677 and (Aliivibrio_sp._A16_bc60__testmultiplegenomes.RAST.CDS.1290 or Aliivibrio_sp._A16_bc60__testmultiplegenomes.RAST.CDS.858) and Aliivibrio_sp._A16_bc60__testmultiplegenomes.RAST.CDS.1159 and (Aliivibrio_sp._A16_bc60__testmultiplegenomes.RAST.CDS.311 or Aliivibrio_sp._A16_bc60__testmultiplegenomes.RAST.CDS.1289) and Aliivibrio_sp._A16_bc60__testmultiplegenomes.RAST.CDS.833 and Aliivibrio_sp._A16_bc60__testmultiplegenomes.RAST.CDS.731 and Aliivibrio_sp._A16_bc60__testmultiplegenomes.RAST.CDS.583 and Aliivibrio_sp._A16_bc60__testmultiplegenomes.RAST.CDS.350 and Aliivibrio_sp._A16_bc60__testmultiplegenomes.RAST.CDS.847 and Aliivibrio_sp._A16_bc60__testmultiplegenomes.RAST.CDS.846 and Aliivibrio_sp._A16_bc60__testmultiplegenomes.RAST.CDS.861 and Aliivibrio_sp._A16_bc60__testmultiplegenomes.RAST.CDS.2530 and Aliivibrio_sp._A16_bc60__testmultiplegenomes.RAST.CDS.2519 and Aliivibrio_sp._A16_bc60__testmultiplegenomes.RAST.CDS.1532 and Aliivibrio_sp._A16_bc60__testmultiplegenomes.RAST.CDS.1074 and Aliivibrio_sp._A16_bc60__testmultiplegenomes.RAST.CDS.852) or Aliivibrio_sp._A16_bc60__testmultiplegenomes.RAST.CDS.2736 or Aliivibrio_sp._A16_bc60__testmultiplegenomes.RAST.CDS.1480 or Aliivibrio_sp._A16_bc60__testmultiplegenomes.RAST.CDS.465 or Aliivibrio_sp._A16_bc60__testmultiplegenomes.RAST.CDS.461.
- H2O + Tetradecenoyl-CoA → CoA + 2 H+ + tetradecenoate in the cytosol_0. fatty-acid-CoA thioesterase (tetradecenoate), encoded by Aliivibrio_sp._A16_bc60__testmultiplegenomes.RAST.CDS.2299.
- (R)-3-hydroxy-cis-palm-9-eoyl-[acyl-carrier protein] ⇌ H2O + trans-3-cis-9-palmitoleoyl-[acyl-carrier protein] in the cytosol_0. 3-hydroxyacyl-[acyl-carrier-protein] dehydratase (n-C16:1) (EC 4.2.1.61), encoded by Aliivibrio_sp._A16_bc60__testmultiplegenomes.RAST.CDS.1965.
- H2O + NAD + Glyoxalate ⇌ NADH + 2 H+ + Oxalate in the cytosol_0. aldehyde dehydrogenase (glyoxylate, NAD), encoded by Aliivibrio_sp._A16_bc60__testmultiplegenomes.RAST.CDS.2457 or Aliivibrio_sp._A16_bc60__testmultiplegenomes.RAST.CDS.1727.
- H2O + N-Acetyl-D-glucosamine(anhydrous)N-Acetylmuramyl-tripeptide ⇌ L-alanine-D-glutamate-meso-2,6-diaminoheptanedioate + N-Acetyl-D-glucosamine(anhydrous)N-Acetylmuramic acid in the cytosol_0. N-Acetyl-D-glucosamine(anhydrous)N-Acetylmuramyl-tripeptide amidase, encoded by Aliivibrio_sp._A16_bc60__testmultiplegenomes.RAST.CDS.1011 or Aliivibrio_sp._A16_bc60__testmultiplegenomes.RAST.CDS.367.
- H2O + 1,6-anhydrous-N-Acetylmuramyl-tripeptide ⇌ L-alanine-D-glutamate-meso-2,6-diaminoheptanedioate + 1,6-anhydrous-N-Acetylmuramate in the cytosol_0. anhydrous-N-Acetylmuramyl-tripeptide amidase, encoded by Aliivibrio_sp._A16_bc60__testmultiplegenomes.RAST.CDS.1011 or Aliivibrio_sp._A16_bc60__testmultiplegenomes.RAST.CDS.367.
- H2O + ATP + 1,6-anhydrous-N-Acetylmuramate → ADP + MurNAc 6-phosphate in the cytosol_0. 1,6-anhydrous-N-Acetylmuramate kinase, encoded by Aliivibrio_sp._A16_bc60__testmultiplegenomes.RAST.CDS.3733.
- H2O + 1,6-anhydrous-N-Acetylmuramyl-tetrapeptide ⇌ L-alanine-D-glutamate-meso-2,6-diaminoheptanedioate-D-alanine + 1,6-anhydrous-N-Acetylmuramate in the cytosol_0. anhydrous-N-Acetylmuramyl-tetrapeptide amidase, encoded by Aliivibrio_sp._A16_bc60__testmultiplegenomes.RAST.CDS.1011 or Aliivibrio_sp._A16_bc60__testmultiplegenomes.RAST.CDS.367.
- ATP + UDP-MurNAc + L-alanine-D-glutamate-meso-2,6-diaminoheptanedioate-D-alanine → ADP + Phosphate + H+ + UDP-N-acetylmuramoyl-L-alanyl-D-gamma-glutamyl-meso-2,6-diaminopimelate-D-alanine in the cytosol_0. UDP-N-acetylmuramate:L-alanyl-gamma-D-glutamyl-meso-diaminopimelate-D-alanine ligase, encoded by Aliivibrio_sp._A16_bc60__testmultiplegenomes.RAST.CDS.865.
- ATP + 1,2-Diisohexadecanoyl-sn-glycerol → ADP + 1,2-diisohexadecanoyl-sn-glycerol 3-phosphate in the cytosol_0. isohexadecanoyl-Diacylglycerol kinase (EC 2.7.1.107), encoded by Aliivibrio_sp._A16_bc60__testmultiplegenomes.RAST.CDS.186.
- CTP + 1,2-diisohexadecanoyl-sn-glycerol 3-phosphate → PPi + H+ + CDP-1,2-diisohexadecanoylglycerol in the cytosol_0. isohexadecanoyl-phosphatidate cytidylyltransferase (EC 2.7.7.41), encoded by Aliivibrio_sp._A16_bc60__testmultiplegenomes.RAST.CDS.11.
- H2O + 2-Acyl-sn-glycero-3-phosphoglycerol tetradec-7-enoyl → H+ + Glycerophosphoglycerol + tetradecenoate in the cytosol_0. Lysophospholipase L2 (2-acylglycerophosphoglycerol, n-C14:1) (EC 3.1.1.5), encoded by (Aliivibrio_sp._A16_bc60__testmultiplegenomes.RAST.CDS.3079 or Aliivibrio_sp._A16_bc60__testmultiplegenomes.RAST.CDS.3039) or (Aliivibrio_sp._A16_bc60__testmultiplegenomes.RAST.CDS.1700 or Aliivibrio_sp._A16_bc60__testmultiplegenomes.RAST.CDS.523).
- ATP + 1,2-Diacyl-sn-glycerol dioctadecanoyl → ADP + 1,2-dioctadecanoyl-sn-glycerol 3-phosphate in the cytosol_0. diacylglycerol kinase (n-C18:0) (EC 2.7.1.107), encoded by Aliivibrio_sp._A16_bc60__testmultiplegenomes.RAST.CDS.186.
- CTP + 1,2-dioctadecanoyl-sn-glycerol 3-phosphate → PPi + H+ + CDP-1,2-dioctadecanoylglycerol in the cytosol_0. CDP-diacylglycerol synthetase (n-C18:0) (EC 2.7.7.41), encoded by Aliivibrio_sp._A16_bc60__testmultiplegenomes.RAST.CDS.11.
- H2O + 1,3-Bisphospho-D-glycerate → Phosphate + H+ + 3-Phosphoglycerate in the cytosol_0. 3-Phospho-D-glyceroyl phosphate phosphohydrolase (EC 3.6.1.7), encoded by Aliivibrio_sp._A16_bc60__testmultiplegenomes.RAST.CDS.2203.
- 13-methyl-3-hydroxy-tetra-decanoyl-ACP ⇌ H2O + 13-methyl-trans-tetra-dec-2-enoyl-ACP in the cytosol_0. 13-methyl-3-hydroxy-tetra-decanoyl-ACP hydro-lyase (EC 4.2.1.0), encoded by Aliivibrio_sp._A16_bc60__testmultiplegenomes.RAST.CDS.1965.
- ATP + 1,2-Diisoheptadecanoyl-sn-glycerol ⇌ ADP + 1,2-diisoheptadecanoyl-sn-glycerol 3-phosphate in the cytosol_0. isoheptadecanoyl-Diacylglycerol kinase (EC 2.7.1.107), encoded by Aliivibrio_sp._A16_bc60__testmultiplegenomes.RAST.CDS.186.
- CTP + 1,2-diisoheptadecanoyl-sn-glycerol 3-phosphate → PPi + H+ + CDP-1,2-diisoheptadecanoylglycerol in the cytosol_0. isoheptadecanoyl-phosphatidate cytidylyltransferase (EC 2.7.7.41), encoded by Aliivibrio_sp._A16_bc60__testmultiplegenomes.RAST.CDS.11.
- R-3-Hydroxyoctadecanoyl-acyl-carrierprotein- ⇌ H2O + trans-octadec-2-enoyl-[acyl-carrier protein] in the cytosol_0. 3-hydroxyacyl-[acyl-carrier-protein] dehydratase (n-C18:0) (EC 4.2.1.61), encoded by Aliivibrio_sp._A16_bc60__testmultiplegenomes.RAST.CDS.5.
- 10-methyl-3-hydroxy-dodecanoyl-ACP ⇌ H2O + 10-methyl-trans-dodec-2-enoyl-ACP in the cytosol_0. 10-methyl-3-hydroxy-dodecanoyl-ACP hydro-lyase (EC 4.2.1.0), encoded by Aliivibrio_sp._A16_bc60__testmultiplegenomes.RAST.CDS.5 or Aliivibrio_sp._A16_bc60__testmultiplegenomes.RAST.CDS.1965.
- hexadecanoyl-acp + Malonyl-acyl-carrierprotein- → CO2 + ACP + 3-Oxooctodecanoyl-ACP in the cytosol_0. 3-Oxooctodecanoyl-ACP:malonyl-[acyl-carrier-protein] C-acyltransferase (decarboxylating) (EC 2.3.1.0), encoded by Aliivibrio_sp._A16_bc60__testmultiplegenomes.RAST.CDS.2477 or Aliivibrio_sp._A16_bc60__testmultiplegenomes.RAST.CDS.2513 or Aliivibrio_sp._A16_bc60__testmultiplegenomes.RAST.CDS.1475 or Aliivibrio_sp._A16_bc60__testmultiplegenomes.RAST.CDS.1462.
- NADPH + H+ + 3-Oxooctodecanoyl-ACP ⇌ NADP + 3-Hydroxyoctodecanoyl-ACP in the cytosol_0. 3-Hydroxyoctodecanoyl-ACP:NADP+ oxidoreductase (EC 1.1.1.0), encoded by Aliivibrio_sp._A16_bc60__testmultiplegenomes.RAST.CDS.2515.
- 3-Hydroxyoctodecanoyl-ACP ⇌ H2O + trans-Octodec-2-enoyl-ACP in the cytosol_0. trans-Octodec-2-enoyl-ACP hydro-lyase (EC 4.2.1.0), encoded by Aliivibrio_sp._A16_bc60__testmultiplegenomes.RAST.CDS.5.
- 24 UDP-N-acetylglucosamine + Isopentadecanoyllipoteichoic acid (n=24), linked, unsubstituted ⇌ 24 UDP + Isopentadecanoyllipoteichoic acid (n=24), linked, N-acetyl-D-glucosamine in the cytosol_0. isopentadecanoyl-lipoteichoic acid synthesis (n=24), linked, N-acetylglucosamine substituted (EC 2.7.8.-), encoded by Aliivibrio_sp._A16_bc60__testmultiplegenomes.RAST.CDS.780.
- H2O + 5-Hydroxyisourate → CO2 + H+ + (R)-Allantoin in the cytosol_0. rxn04132, encoded by unknown gene.
- NADH + 2 O2 + 2 NO → NAD + H+ + 2 Nitrate in the cytosol_0. nitric oxide, NAD(P)H2:oxygen oxidoreductase (EC 1.14.12.17), encoded by Aliivibrio_sp._A16_bc60__testmultiplegenomes.RAST.CDS.357.
- ATP + 1,2-Dianteisopentadecanoyl-sn-glycerol ⇌ ADP + 1,2-dianteisopentadecanoyl-sn-glycerol 3-phosphate in the cytosol_0. anteisopentadecanoyl-Diacylglycerol kinase (EC 2.7.1.107), encoded by Aliivibrio_sp._A16_bc60__testmultiplegenomes.RAST.CDS.186.
- CTP + 1,2-dianteisopentadecanoyl-sn-glycerol 3-phosphate → PPi + H+ + CDP-1,2-dianteisopentadecanoylglycerol in the cytosol_0. anteisopentadecanoyl-phosphatidate cytidylyltransferase (EC 2.7.7.41), encoded by Aliivibrio_sp._A16_bc60__testmultiplegenomes.RAST.CDS.11.
- 9-methyl-3-hydroxy-decanoyl-ACP ⇌ H2O + 9-methyl-trans-dec-2-enoyl-ACP in the cytosol_0. 9-methyl-3-hydroxy-decanoyl-ACP hydro-lyase (EC 4.2.1.0), encoded by Aliivibrio_sp._A16_bc60__testmultiplegenomes.RAST.CDS.1965.
- H2O + 2-Acyl-sn-glycero-3-phosphoethanolamine tetradec-7-enoyl → H+ + Glycerophosphoethanolamine + tetradecenoate in the cytosol_0. Lysophospholipase L2 (2-acylglycerophosphoethanolamine, n-C14:1) (EC 3.1.1.5), encoded by (Aliivibrio_sp._A16_bc60__testmultiplegenomes.RAST.CDS.3039 or Aliivibrio_sp._A16_bc60__testmultiplegenomes.RAST.CDS.3079) or (Aliivibrio_sp._A16_bc60__testmultiplegenomes.RAST.CDS.1700 or Aliivibrio_sp._A16_bc60__testmultiplegenomes.RAST.CDS.523).
- ATP + CoA + fa1 → PPi + AMP + fa1coa in the cytosol_0. FACOAL140(ISO) (EC 6.2.1.3), encoded by Aliivibrio_sp._A16_bc60__testmultiplegenomes.RAST.CDS.294 or Aliivibrio_sp._A16_bc60__testmultiplegenomes.RAST.CDS.1140 or Aliivibrio_sp._A16_bc60__testmultiplegenomes.RAST.CDS.2485 or Aliivibrio_sp._A16_bc60__testmultiplegenomes.RAST.CDS.301.
- NADPH + 2 O2 + 2 NO → NADP + H+ + 2 Nitrate in the cytosol_0. nitric oxide, NADPH2:oxygen oxidoreductase (EC 1.14.12.17), encoded by Aliivibrio_sp._A16_bc60__testmultiplegenomes.RAST.CDS.357.
- Isopentenyldiphosphate + pendp → PPi + H+ + all-trans-Hexaprenyl diphosphate in the cytosol_0. PPTT (EC 2.5.1.-, 2.5.1.33), encoded by Aliivibrio_sp._A16_bc60__testmultiplegenomes.RAST.CDS.878.
- Isopentenyldiphosphate + all-trans-Hexaprenyl diphosphate → PPi + H+ + all-trans-Heptaprenyl diphosphate in the cytosol_0. trans-hexaprenyltranstransferase (EC 2.5.1.-, 2.5.1.30), encoded by Aliivibrio_sp._A16_bc60__testmultiplegenomes.RAST.CDS.878.
- ATP + CoA + fa11 → PPi + AMP + fa11coa in the cytosol_0. FACOAL170(ISO) (EC 6.2.1.3), encoded by Aliivibrio_sp._A16_bc60__testmultiplegenomes.RAST.CDS.1140 or Aliivibrio_sp._A16_bc60__testmultiplegenomes.RAST.CDS.294 or Aliivibrio_sp._A16_bc60__testmultiplegenomes.RAST.CDS.2485 or Aliivibrio_sp._A16_bc60__testmultiplegenomes.RAST.CDS.301.
- 4-methyl-3-hydroxy-hexanoyl-ACP ⇌ H2O + 4-methyl-trans-hex-2-enoyl-ACP in the cytosol_0. 4-methyl-3-hydroxy-hexanoyl-ACP hydro-lyase (EC 4.2.1.0), encoded by Aliivibrio_sp._A16_bc60__testmultiplegenomes.RAST.CDS.5 or Aliivibrio_sp._A16_bc60__testmultiplegenomes.RAST.CDS.1965.
- 24 UDP-N-acetylglucosamine + Stearoyllipoteichoic acid (n=24), linked, unsubstituted ⇌ 24 UDP + Stearoyllipoteichoic acid (n=24), linked, N-acetyl-D-glucosamine in the cytosol_0. stearoyl-lipoteichoic acid synthesis (n=24), linked, N-acetylglucosamine substituted (EC 2.7.8.-), encoded by Aliivibrio_sp._A16_bc60__testmultiplegenomes.RAST.CDS.780.
- ATP + CoA + fa3 → PPi + AMP + fa3coa in the cytosol_0. FACOAL150(ISO) (EC 6.2.1.3), encoded by Aliivibrio_sp._A16_bc60__testmultiplegenomes.RAST.CDS.301 or Aliivibrio_sp._A16_bc60__testmultiplegenomes.RAST.CDS.1140 or Aliivibrio_sp._A16_bc60__testmultiplegenomes.RAST.CDS.294 or Aliivibrio_sp._A16_bc60__testmultiplegenomes.RAST.CDS.2485.
- 24 UDP-N-acetylglucosamine + Isohexadecanoyllipoteichoic acid (n=24), linked, unsubstituted ⇌ 24 UDP + Isohexadecanoyllipoteichoic acid (n=24), linked, N-acetyl-D-glucosamine in the cytosol_0. isohexadecanoyl-lipoteichoic acid synthesis (n=24), linked, N-acetylglucosamine substituted (EC 2.7.8.-), encoded by Aliivibrio_sp._A16_bc60__testmultiplegenomes.RAST.CDS.780.
- H2O + 2-tetradec-7-enoyl-sn-glycerol 3-phosphate → 2 H+ + Glycerol-3-phosphate + tetradecenoate in the cytosol_0. Lysophospholipase L2 (2-acylglycerophosphotidate, n-C14:1) (EC 3.1.1.5), encoded by (Aliivibrio_sp._A16_bc60__testmultiplegenomes.RAST.CDS.3039 or Aliivibrio_sp._A16_bc60__testmultiplegenomes.RAST.CDS.3079) or (Aliivibrio_sp._A16_bc60__testmultiplegenomes.RAST.CDS.523 or Aliivibrio_sp._A16_bc60__testmultiplegenomes.RAST.CDS.1700).
- H2O + three disacharide linked murein units (tetrapeptide crosslinked tetrapeptide (A2pm->D-ala) & tetrapeptide corsslinked tetrapeptide (A2pm->D-ala)) (middle of chain) ⇌ three disacharide linked murein units (tetrapeptide crosslinked tetrapeptide (A2pm->D-ala), one uncrosslinked tetrapaptide) (middle of chain) in the cytosol_0. murein D,D-endopeptidase (murein4px4px4p) (periplasm), encoded by Aliivibrio_sp._A16_bc60__testmultiplegenomes.RAST.CDS.1081 or Aliivibrio_sp._A16_bc60__testmultiplegenomes.RAST.CDS.1367.
- ATP + 1,2-Diacyl-sn-glycerol didodecanoyl → ADP + 1,2-didodecanoyl-sn-glycerol 3-phosphate in the cytosol_0. diacylglycerol kinase (n-C12:0) (EC 2.7.1.107), encoded by Aliivibrio_sp._A16_bc60__testmultiplegenomes.RAST.CDS.186.
- CTP + 1,2-didodecanoyl-sn-glycerol 3-phosphate → PPi + H+ + CDP-1,2-didodecanoylglycerol in the cytosol_0. CDP-diacylglycerol synthetase (n-C12:0) (EC 2.7.7.41), encoded by Aliivibrio_sp._A16_bc60__testmultiplegenomes.RAST.CDS.11.
- H2O + XTP → Phosphate + H+ + XDP in the cytosol_0. nucleoside-triphosphatase (XTP) (EC 3.6.1.-, 3.6.1.15), encoded by Aliivibrio_sp._A16_bc60__testmultiplegenomes.RAST.CDS.1170.
- H2O + GppppG ⇌ 2 GDP in the cytosol_0. Gp4G hydrolase, encoded by Aliivibrio_sp._A16_bc60__testmultiplegenomes.RAST.CDS.885.
- ATP + NH3 + Undecaprenyl-diphospho-N-acetylmuramoyl--N-acetylglucosamine-L-ala-D-glu-meso-2-6-diaminopimeloyl-D-ala-D-ala → ADP + Phosphate + H+ + Undecaprenyl-diphospho-N-acetylmuramoyl-(N-acetylglucosamine)-L-alanyl-D-glutaminyl-meso-2,6-diaminopimeloyl-D-alanyl-D-alanine in the cytosol_0. Undecaprenyl-diphospho-N-acetylmuramoyl-(N-acetylglucosamine)- (EC 6.3.1.2), encoded by Aliivibrio_sp._A16_bc60__testmultiplegenomes.RAST.CDS.705.
- H2O + 5-Hydroxyisourate → CO2 + H+ + Allantoin in the cytosol_0. rxn04133, encoded by unknown gene.
- Phosphate + Maltohexaose ⇌ Glucose-1-phosphate + Maltopentaose in the cytosol_0. Maltodextrin phosphorylase (maltohexaose), encoded by Aliivibrio_sp._A16_bc60__testmultiplegenomes.RAST.CDS.3456.
- Phosphate + Maltopentaose ⇌ Glucose-1-phosphate + Maltotetraose in the cytosol_0. Maltodextrin phosphorylase (maltopentaose), encoded by Aliivibrio_sp._A16_bc60__testmultiplegenomes.RAST.CDS.3456.
- (R)-3-hydroxy-cis-myristol-7-eoyl-[acyl-carrier protein] ⇌ H2O + trans-3-cis-7-myristoleoyl-[acyl-carrier protein] in the cytosol_0. 3-hydroxyacyl-[acyl-carrier-protein] dehydratase (n-C14:1) (EC 4.2.1.61), encoded by Aliivibrio_sp._A16_bc60__testmultiplegenomes.RAST.CDS.5 or Aliivibrio_sp._A16_bc60__testmultiplegenomes.RAST.CDS.1965.
- 24 UDP-N-acetylglucosamine + Myristoyllipoteichoic acid (n=24), linked, unsubstituted ⇌ 24 UDP + Myristoyllipoteichoic acid (n=24), linked, N-acetyl-D-glucosamine in the cytosol_0. myristoyl-lipoteichoic acid synthesis (n=24), linked, N-acetylglucosamine substituted (EC 2.7.8.-), encoded by Aliivibrio_sp._A16_bc60__testmultiplegenomes.RAST.CDS.780.
- H2O + Cystathionine → NH3 + Pyruvate + Homocysteine in the cytosol_0. Cystathionine L-homocysteine-lyase (deaminating) (EC 4.4.1.8), encoded by Aliivibrio_sp._A16_bc60__testmultiplegenomes.RAST.CDS.1815.
- Pyruvate + UTP → UDP + Phosphoenolpyruvate + H+ in the cytosol_0. UTP pyruvate 2 O phosphotransferase (EC 2.7.1.40), encoded by Aliivibrio_sp._A16_bc60__testmultiplegenomes.RAST.CDS.296 or Aliivibrio_sp._A16_bc60__testmultiplegenomes.RAST.CDS.3725 or Aliivibrio_sp._A16_bc60__testmultiplegenomes.RAST.CDS.3726.
- Pyruvate + CTP → Phosphoenolpyruvate + H+ + CDP in the cytosol_0. CTP pyruvate 2 O phosphotransferase (EC 2.7.1.40), encoded by Aliivibrio_sp._A16_bc60__testmultiplegenomes.RAST.CDS.3725 or Aliivibrio_sp._A16_bc60__testmultiplegenomes.RAST.CDS.296 or Aliivibrio_sp._A16_bc60__testmultiplegenomes.RAST.CDS.3726.
- H2O + NAD + AIR ⇌ NADH + 2 Formate + 4 H+ + 4-Amino-5-phosphomethyl-2-methylpyrimidine in the cytosol_0. 4-amino-2-methyl-5-phosphomethylpyrimidine synthetase, encoded by Aliivibrio_sp._A16_bc60__testmultiplegenomes.RAST.CDS.646.
- ATP + 1,2-Diisotetradecanoyl-sn-glycerol ⇌ ADP + 1,2-diisotetradecanoyl-sn-glycerol 3-phosphate in the cytosol_0. isotetradecanoyl-Diacylglycerol kinase (EC 2.7.1.107), encoded by Aliivibrio_sp._A16_bc60__testmultiplegenomes.RAST.CDS.186.
- CTP + 1,2-diisotetradecanoyl-sn-glycerol 3-phosphate → PPi + H+ + CDP-1,2-diisotetradecanoylglycerol in the cytosol_0. isotetradecanoyl-phosphatidate cytidylyltransferase (EC 2.7.7.41), encoded by Aliivibrio_sp._A16_bc60__testmultiplegenomes.RAST.CDS.11.
- 24 UDP-N-acetylglucosamine + Isotetradecanoyllipoteichoic acid (n=24), linked, unsubstituted ⇌ 24 UDP + Isotetradecanoyllipoteichoic acid (n=24), linked, N-acetyl-D-glucosamine in the cytosol_0. isotetradecanoyl-lipoteichoic acid synthesis (n=24), linked, N-acetylglucosamine substituted (EC 2.7.8.-), encoded by Aliivibrio_sp._A16_bc60__testmultiplegenomes.RAST.CDS.780.
- H2O + TTP → PPi + 2 H+ + dTMP in the cytosol_0. Nucleoside triphosphate pyrophosphorylase (dttp) (EC 3.6.1.-), encoded by Aliivibrio_sp._A16_bc60__testmultiplegenomes.RAST.CDS.97.
- 2 H2O + 2 Cytochrome c3+ → H2O2 + 2 H+ + 2 Cytochrome c2+ in the cytosol_0. Ferrocytochrome-c:hydrogen-peroxide oxidoreductase (EC 1.11.1.5), encoded by Aliivibrio_sp._A16_bc60__testmultiplegenomes.RAST.CDS.2772.
- ATP + 1,2-Diacyl-sn-glycerol ditetradecanoyl → ADP + 1,2-ditetradecanoyl-sn-glycerol 3-phosphate in the cytosol_0. diacylglycerol kinase (n-C14:0) (EC 2.7.1.107), encoded by Aliivibrio_sp._A16_bc60__testmultiplegenomes.RAST.CDS.186.
- 2-Oxobutyrate + 2-Hydroxyethyl-ThPP ⇌ TPP + 2-Aceto-2-hydroxybutanoate in the cytosol_0. (S)-2-Aceto-2-hydroxybutanoate pyruvate-lyase (carboxylating) (EC 2.2.1.6), encoded by (Aliivibrio_sp._A16_bc60__testmultiplegenomes.RAST.CDS.598 or Aliivibrio_sp._A16_bc60__testmultiplegenomes.RAST.CDS.299) and (Aliivibrio_sp._A16_bc60__testmultiplegenomes.RAST.CDS.300 or Aliivibrio_sp._A16_bc60__testmultiplegenomes.RAST.CDS.597).
- Maltose + Maltohexaose ⇌ D-Glucose + Maltoheptaose in the cytosol_0. Amylomaltase (maltohexaose) (EC 2.4.1.25), encoded by Aliivibrio_sp._A16_bc60__testmultiplegenomes.RAST.CDS.3457.
- NAD + 4-(Phosphonooxy)-threonine → NADH + CO2 + 3-Amino-2-oxopropyl phosphate in the cytosol_0. 4-(phosphonooxy)threonine:NAD oxidoreductase (EC 1.1.1.262), encoded by Aliivibrio_sp._A16_bc60__testmultiplegenomes.RAST.CDS.887.
- ATP + 1,2-Diacyl-sn-glycerol dihexadec-9-enoyl → ADP + 1,2-dihexadec-9-enoyl-sn-glycerol 3-phosphate in the cytosol_0. diacylglycerol kinase (n-C16:1) (EC 2.7.1.107), encoded by Aliivibrio_sp._A16_bc60__testmultiplegenomes.RAST.CDS.186.
- CTP + 1,2-dihexadec-9-enoyl-sn-glycerol 3-phosphate → PPi + H+ + CDP-1,2-dihexadec-9-enoylglycerol in the cytosol_0. CDP-diacylglycerol synthetase (n-C16:1) (EC 2.7.7.41), encoded by Aliivibrio_sp._A16_bc60__testmultiplegenomes.RAST.CDS.11.
- 2 ATP + Reduced-Flavoproteins + 2 Cbi(II) ⇌ 3 H+ + 2 Triphosphate + 2 Adenosyl cobinamide + Oxidized-Flavoproteins in the cytosol_0. rxn42230_c0 (EC 2.5.1.17), encoded by Aliivibrio_sp._A16_bc60__testmultiplegenomes.RAST.CDS.2829 or (Aliivibrio_sp._A16_bc60__testmultiplegenomes.RAST.CDS.2526 or Aliivibrio_sp._A16_bc60__testmultiplegenomes.RAST.CDS.2974).
- H2O + Triphosphate → Phosphate + PPi + 2 H+ in the cytosol_0. Triphosphate phosphohydrolase (EC 3.6.1.1, 3.6.1.25), encoded by Aliivibrio_sp._A16_bc60__testmultiplegenomes.RAST.CDS.275.
- AMP + Triphosphate ⇌ ADP + PPi in the cytosol_0. adenylate kinase (Inorganic triphosphate), encoded by Aliivibrio_sp._A16_bc60__testmultiplegenomes.RAST.CDS.1410.
- NH3 + Glyoxalate → H2O + Iminoglycine in the cytosol_0. RXN-13329, encoded by unknown gene.
- Enterobactin + fe3 → Fe-enterochlin in the extracellular_0. enterobactin Fe(III) binding (spontaneous), encoded by unknown gene.
- 2-C-methyl-D-erythritol2-4-cyclodiphosphate + Protein dithiol → H2O + 1-Hydroxy-2-methyl-2-butenyl 4-diphosphate + Protein disulfide in the cytosol_0. (E)-4-hydroxy-3-methylbut-2-en-1-yl-diphosphate:protein-disulfide (EC 1.17.4.3), encoded by unknown gene.
- heptosyl-heptosyl-kdo2-lipidA + ATP → 4 H+ + ADP + phospho-heptosyl-heptosyl-kdo2-lipidA in the cytosol_0. LPS heptose kinase I (LPS core synthesis), encoded by unknown gene.
- phospho-heptosyl-heptosyl-kdo2-lipidA + ADP-L-glycero-D-manno-heptose → ADP + heptosyl-phospho-heptosyl-heptosyl-kdo2-lipidA in the cytosol_0. heptosyltransferase III (LPS core synthesis), encoded by unknown gene.
- ATP + heptosyl-phospho-heptosyl-heptosyl-kdo2-lipidA → H+ + ADP + phospho-heptosyl-phospho-heptosyl-heptosyl-kdo2-lipidA in the cytosol_0. LPS heptose kinase II (LPS core synthesis), encoded by unknown gene.
- CMP-KDO + phospho-heptosyl-phospho-heptosyl-heptosyl-kdo2-lipidA → CMP + kdo-phospho-heptosyl-phospho-heptosyl-heptosyl-kdo2-lipidA + H+ in the cytosol_0. 3-deoxy-D-manno-octulosonic acid transferase III (LPS core biosynthesis), encoded by unknown gene.
- kdo-phospho-heptosyl-phospho-heptosyl-heptosyl-kdo2-lipidA + 4 H+ + dTDP-rhamnose → inner core oligosaccharide lipid A + dTDP in the cytosol_0. rhamnosyltransferase I (LPS core biosynthesis), encoded by unknown gene.
- inner core oligosaccharide lipid A + UDP-glucose → UDP + 4 H+ + glucosyl-inner core oligosaccharide lipid A in the cytosol_0. glucosyltransferase I (LPS core synthesis), encoded by unknown gene.
- UDP-glucose + glucosyl-inner core oligosaccharide lipid A → UDP + galactosyl-glucosyl-inner core oligosaccharide lipid A in the cytosol_0. galactosyltransferase I (LPS core synthesis), encoded by unknown gene.
- galactosyl-glucosyl-inner core oligosaccharide lipid A + UDP-glucose → UDP + glucosyl-galactosyl-glucosyl-inner core oligosaccharide lipid A in the cytosol_0. glucosyltransferase II (LPS core synthesis), encoded by unknown gene.
- glucosyl-galactosyl-glucosyl-inner core oligosaccharide lipid A + UDP-glucose → glucosyl-glucosyl-galactosyl-glucosyl-inner core oligosaccharide lipid A + UDP in the cytosol_0. glucosyltransferase III (LPS core synthesis), encoded by unknown gene.
- glucosyl-glucosyl-galactosyl-glucosyl-inner core oligosaccharide lipid A + ADP-L-glycero-D-manno-heptose → ADP + core oligosaccharide lipid A in the cytosol_0. heptosyltransferase IV (LPS core synthesis), encoded by unknown gene.
- ATP + H2CO3 + Holo-[carboxylase] → ADP + Phosphate + H+ + Carboxybiotin-carboxyl-carrier protein in the cytosol_0. biotin-carboxyl-carrier-protein:carbon-dioxide ligase (ADP-forming) (EC 6.3.4.14), encoded by Aliivibrio_sp._A16_bc60__testmultiplegenomes.RAST.CDS.421 and Aliivibrio_sp._A16_bc60__testmultiplegenomes.RAST.CDS.420 and Aliivibrio_sp._A16_bc60__testmultiplegenomes.RAST.CDS.470.
- Acetyl-CoA + Carboxybiotin-carboxyl-carrier protein → Malonyl-CoA + Holo-[carboxylase] in the cytosol_0. Acetyl-CoA:carbon-dioxide ligase (ADP-forming) (EC 6.4.1.2), encoded by Aliivibrio_sp._A16_bc60__testmultiplegenomes.RAST.CDS.2472 and Aliivibrio_sp._A16_bc60__testmultiplegenomes.RAST.CDS.2737.
- NADH + 2 H+ + Riboflavin ⇌ NAD + Reduced riboflavin in the cytosol_0. reduced riboflavin NAD plus oxidoreductase (EC 1.5.1.30, 1.5.1.41), encoded by Aliivibrio_sp._A16_bc60__testmultiplegenomes.RAST.CDS.673.
- NADP + Reduced riboflavin ⇌ NADPH + 2 H+ + Riboflavin in the cytosol_0. reduced-riboflavin:NADP+ oxidoreductase (EC 1.5.1.30, 1.5.1.41), encoded by Aliivibrio_sp._A16_bc60__testmultiplegenomes.RAST.CDS.673.